AGORA2 Bacteroides thetaiotaomicron ERR2221274, a genome-scale metabolic model of Bacteroides thetaiotaomicron ERR2221274: subsystems with one or two reactions

1. 4-Nitrophenyl phosphate phosphohydrolase, EC 3.1.3.1, 3.1.3.2, 3.1.3.41
   4-nitrophenyl phosphate(2-) + H2O -> H+ + phosphate + 4-Hydroxynitrobenzene, p-Nitrophenol  (cytosol)
   Genes: ERR2221274.contigs.RAST.CDS.4436 or ERR2221274.contigs.RAST.CDS.5018
2. Acylamide aminohydrolase, EC 3.5.1.4
   Benzamide + H2O -> benzoate + Ammonium  (cytosol)
   Genes: ERR2221274.contigs.RAST.CDS.483
Subsystem: Aminobenzoate degradation

1. acetoin dehydrogenase complex, EC 2.3.1.190
   (R)-Acetoin + CoA + NAD+ <-> Acetaldehyde + Acetyl-CoA + H+ + NADH  (cytosol)
   Genes: ERR2221274.contigs.RAST.CDS.4174 and ERR2221274.contigs.RAST.CDS.4172 and ERR2221274.contigs.RAST.CDS.4171 and ERR2221274.contigs.RAST.CDS.4171
2. Butyrate kinase, reversible, EC 2.7.2.7
   ATP + Butyrate <-> ADP + Butanoyl phosphate  (cytosol)
   Genes: ERR2221274.contigs.RAST.CDS.1553
Subsystem: Butanoate metabolism

1. 2 aminoethylphosphonate pyruvate transaminase, EC 2.6.1.37
   (2-Aminoethyl)phosphonate + Pyruvate -> L-alanine + Phosphonoacetaldehyde  (cytosol)
   Genes: ERR2221274.contigs.RAST.CDS.527
Subsystem: Phosphonate and phosphinate metabolism

1. Alanyl Aminopeptidase (Cys-Gly), EC 3.4.11.1, 3.4.11.2, 3.4.11.23, 3.4.13.-, 3.4.13.18
   L-cysteinylglycine + H2O -> L-cysteine + Glycine  (cytosol)
   Genes: (ERR2221274.contigs.RAST.CDS.2867 or ERR2221274.contigs.RAST.CDS.5304) or (ERR2221274.contigs.RAST.CDS.262 or ERR2221274.contigs.RAST.CDS.4744)
2. glutathione disulfide reductase, EC 1.8.1.7
   2 Reduced glutathione + NADP+ <-> Oxidized glutathione + H+ + NADPH  (cytosol)
Subsystem: Glutathione metabolism

1. Aspartate 1-Decarboxylase, EC 4.1.1.11, 4.1.1.15
   L-aspartate + H+ -> beta-alanine + CO2  (cytosol)
   Genes: ERR2221274.contigs.RAST.CDS.4381
Subsystem: Beta-alanine metabolism

1. Benzamide diffusion extracellular to periplasm
   Benzamide [extracellular space] <-> Benzamide [periplasm]
Subsystem: Transport, extracellular

1. 4-carboxymuconolactone decarboxylase, EC 4.1.1.44
   2-Carboxy-2,5-dihydro-5-oxofuran-2-acetate + H+ -> 5-Oxo-4,5-dihydrofuran-2-acetate + CO2  (cytosol)
   Genes: ERR2221274.contigs.RAST.CDS.3734
Subsystem: Benzoate degradation

1. Glucose-1-Phosphate Thymidylyltransferase, EC 2.7.7.24
   dTTP + D-Glucose 1-phosphate + H+ -> dTDP-glucose(2-) + Diphosphate  (cytosol)
   Genes: ERR2221274.contigs.RAST.CDS.2491 or ERR2221274.contigs.RAST.CDS.1213 or ERR2221274.contigs.RAST.CDS.545
2. DTDPglucose 4, 6-Dehydratase, EC 4.2.1.46
   dTDP-glucose(2-) -> dTDP-4-dehydro-6-deoxy-alpha-D-glucose(2-) + H2O  (cytosol)
   Genes: ERR2221274.contigs.RAST.CDS.2492 or ERR2221274.contigs.RAST.CDS.5120
Subsystem: Nucleotide sugar metabolism

1. glutamyl-tRNA reductase, EC 1.2.1.70
   L-Glutamyl-tRNA(Glu) + H+ + NADPH -> L-Glutamate 1-semialdehyde + NADP+ + tRNA (Glu)  (cytosol)
2. Glutamyl-tRNA synthetase, EC 6.1.1.17
   ATP + L-glutamate + tRNA (Glu) -> AMP + L-Glutamyl-tRNA(Glu) + Diphosphate  (cytosol)
   Genes: ERR2221274.contigs.RAST.CDS.5262
Subsystem: tRNA Charging

1. GTP Cyclohydrolase I, EC 3.5.4.16
   GTP + H2O -> 7,8-dihydroneopterin 3-triphosphate(4-) + Formate + H+  (cytosol)
   Genes: ERR2221274.contigs.RAST.CDS.4657
Subsystem: Tetrahydrobiopterin metabolism

1. Carboxylic Acid Dissociation, EC 4.2.1.1
   CO2 + H2O <-> H+ + Bicarbonate  (cytosol)
   Genes: ERR2221274.contigs.RAST.CDS.970
Subsystem: Miscellaneous

1. Isopentenyl-Diphosphate D-Isomerase, EC 5.3.3.2
   Isopentenyl diphosphate <-> Dimethylallyl diphosphate  (cytosol)
   Genes: ERR2221274.contigs.RAST.CDS.2922
Subsystem: Squalene and cholesterol synthesis

1. lacaldehyde reductase (S-propane-1,2-diol forming), EC 1.1.1.77
   H+ + (S)-lactaldehyde + NADH <-> (S)-propane-1,2-diol + NAD+  (cytosol)
   Genes: ERR2221274.contigs.RAST.CDS.3136
2. Phosphoglycolate Phosphatase, EC 3.1.3.18
   2-phosphonatoglycolate(3-) + H2O -> glycolate + phosphate  (cytosol)
   Genes: ERR2221274.contigs.RAST.CDS.2915 or ERR2221274.contigs.RAST.CDS.4387
Subsystem: Glyoxylate and dicarboxylate metabolism

1. Inorganic Diphosphatase, EC 3.6.1.1
   H2O + Diphosphate -> H+ + 2 phosphate  (cytosol)
2. Inorganic Triphosphatase, EC 3.6.1.25
   H2O + triphosphate(5-) -> H+ + phosphate + Diphosphate  (cytosol)
Subsystem: Oxidative phosphorylation

1. NADPH protein-disulfide oxidoreductase
   NADP+ + Protein dithiol <-> H+ + NADPH + Protein disulfide  (cytosol)
   Genes: ERR2221274.contigs.RAST.CDS.4282
2. Peptide-methionine thioredoxin-disulfide S-oxidoreductase
   H2O + Peptide-L-methionine + Oxidized thioredoxin <-> Peptide-L-methionine (R)-S-oxide + Reduced thioredoxin  (cytosol)
   Genes: ERR2221274.contigs.RAST.CDS.1611
Subsystem: Others

1. RE1944, EC 2.3.1.65
   ATP + Lipoate <-> lipoyl-AMP(1-) + Diphosphate  (cytosol)
   Genes: ERR2221274.contigs.RAST.CDS.4173
Subsystem: Lipoate metabolism

1. Sulfate adenyltransferase, EC 2.7.7.4
   ATP + GTP + H2O + sulfate -> 5-adenylyl sulfate(2-) + GDP + phosphate + Diphosphate  (cytosol)
   Genes: ERR2221274.contigs.RAST.CDS.2131 and ERR2221274.contigs.RAST.CDS.2132
2. Thioredoxin reductase (EC 1.8.1.9)
   H+ + NADPH + Oxidized thioredoxin <-> NADP+ + Reduced thioredoxin  (cytosol)
   Genes: ERR2221274.contigs.RAST.CDS.4408
Subsystem: Sulfur metabolism